DUMP biosynthesis in Phytoactinopolyspora halophila

Class: Pyrimidine metabolism. Proteins placed by automatic annotation (unreviewed entries).

Sub-pathway: dUMP from dCTP
Step 1 of 1: dCTP deaminase (dUMP-forming) (EC 3.5.4.30). Genes: dcd (DPM12_04595, A0A329R4Q7)
  dCTP + 2 H2O = dUMP + NH4(+) + diphosphate [RHEA:19205]

Sub-pathway: dUMP from dCTP (dUTP route)
Step 2 of 2: dUTP diphosphatase (EC 3.6.1.23). Genes: dut (DPM12_18110, A0A329QEZ0)
  dUTP + H2O = dUMP + diphosphate + H(+) [RHEA:10248]
